Organism: Sediminibacillus albus. Proteins placed by automatic annotation (unreviewed entries).

Sub-pathway: iminoaspartate from L-aspartate (oxidase route)
Step 1 of 1: L-aspartate oxidase (EC 1.4.3.16). Genes: SAMN05216243_0032 (A0A1G9D8L7)
  L-aspartate + O2 = iminosuccinate + H2O2 [RHEA:25876]

Sub-pathway: nicotinate D-ribonucleotide from nicotinate
Step 1 of 1: nicotinate phosphoribosyltransferase (EC 6.3.4.21); nicotinate-nucleotide diphosphorylase (carboxylating) (EC 2.4.2.19). Genes: SAMN05216243_3189 (A0A1G9BXH8)
  5-phospho-alpha-D-ribose 1-diphosphate + nicotinate + ATP + H2O = nicotinate beta-D-ribonucleotide + ADP + phosphate + diphosphate [RHEA:36163]
  nicotinate beta-D-ribonucleotide + CO2 + diphosphate = quinolinate + 5-phospho-alpha-D-ribose 1-diphosphate + 2 H(+) [RHEA:12733]

Sub-pathway: quinolinate from L-kynurenine
Step 2 of 3: kynureninase (EC 3.7.1.3). Genes: kynU (SAMN05216243_0830, A0A1G8WKS9)
  3-hydroxy-L-kynurenine + H2O = 3-hydroxyanthranilate + L-alanine + H(+) [RHEA:25143]
  L-kynurenine + H2O = anthranilate + L-alanine + H(+) [RHEA:16813]

Sub-pathway: quinolinate from iminoaspartate
Step 1 of 1: quinolinate synthase (EC 2.5.1.72). Genes: nadA (SAMN05216243_0034, A0A1G9D8P1)
  iminosuccinate + dihydroxyacetone phosphate = quinolinate + phosphate + 2 H2O + H(+) [RHEA:25888]

Sub-pathway: nicotinate D-ribonucleotide from quinolinate
Step 1 of 1: nicotinate-nucleotide diphosphorylase (carboxylating) (EC 2.4.2.19). Genes: SAMN05216243_0033 (A0A1G9D8R2)
  nicotinate beta-D-ribonucleotide + CO2 + diphosphate = quinolinate + 5-phospho-alpha-D-ribose 1-diphosphate + 2 H(+) [RHEA:12733]

Sub-pathway: deamido-NAD(+) from nicotinate D-ribonucleotide
Step 1 of 1: nicotinate-nucleotide adenylyltransferase (EC 2.7.7.18). Genes: nadD (SAMN05216243_3447, A0A1G9CMI1)
  nicotinate beta-D-ribonucleotide + ATP + H(+) = deamido-NAD(+) + diphosphate [RHEA:22860]

Sub-pathway: NAD(+) from deamido-NAD(+) (ammonia route)
Step 1 of 1: NAD(+) synthase (EC 6.3.1.5). Genes: nadE (SAMN05216243_3015, A0A1G9BLW2)
  deamido-NAD(+) + NH4(+) + ATP = AMP + diphosphate + NAD(+) + H(+) [RHEA:21188]

Pathway: NAD(+) biosynthesis (cofactor biosynthesis) in Sediminibacillus albus.
